DNA damage response > nucleotide excision repair (NER) > multi-functional TFIIh complex > core module > subunit TFB4
Setaria italica, MapMan bin assignment (PLAZA 5.0)

Identifier: 14.6.3.2.6
Parent bin: DNA damage response > nucleotide excision repair (NER) > multi-functional TFIIh complex > core module

Genes assigned to this bin (1):
- Seita.1G102400
